LPS lipid A biosynthesis in Phaeodactylibacter luteus

Class: Bacterial outer membrane biogenesis. Proteins placed by automatic annotation (unreviewed entries).

Member: UDP-3-O-(3-hydroxymyristoyl)glucosamine N-acyltransferase (EC 2.3.1.191). Genes: lpxD (FRY97_11130, A0A5C6RLD4)
  a UDP-3-O-[(3R)-3-hydroxyacyl]-alpha-D-glucosamine + a (3R)-hydroxyacyl-[ACP] = a UDP-2-N,3-O-bis[(3R)-3-hydroxyacyl]-alpha-D-glucosamine + holo-[ACP] + H(+) [RHEA:53836]
